Histidine biosynthesis in Magnetospira QH-2

Genome GCF_000968135.1 (Alphaproteobacteria); 10 of 11 orthologous groups present.

- PrsA, Phosphoribosylpyrophosphate synthetase (COG0462; EC 2.7.6.1): MGMAQ_RS01445 (WP_046020135.1, 310 aa)
  D-ribose 5-phosphate + ATP = 5-phospho-alpha-D-ribose 1-diphosphate + AMP + H(+)
- HisG, ATP phosphoribosyltransferase (COG0040; EC 2.4.2.17): MGMAQ_RS10985 (WP_046021578.1, 291 aa), MGMAQ_RS11900 (WP_082085412.1, 222 aa)
  1-(5-phospho-beta-D-ribosyl)-ATP + diphosphate = 5-phospho-alpha-D-ribose 1-diphosphate + ATP
- HisI2, Phosphoribosyl-ATP pyrophosphohydrolase (COG0140; EC 3.6.1.31): MGMAQ_RS18430 (WP_046022708.1, 113 aa)
  1-(5-phospho-beta-D-ribosyl)-ATP + H2O = 1-(5-phospho-beta-D-ribosyl)-5'-AMP + diphosphate + H(+)
- HisI1, Phosphoribosyl-AMP cyclohydrolase (COG0139; EC 3.5.4.19): MGMAQ_RS11485 (WP_046021647.1, 131 aa)
  1-(5-phospho-beta-D-ribosyl)-5'-AMP + H2O = 1-(5-phospho-beta-D-ribosyl)-5-[(5-phospho-beta-D-ribosylamino)methylideneamino]imidazole-4-carboxamide
- HisA, Phosphoribosylformimino-5-aminoimidazole carboxamide ribonucleotide (ProFAR) isomerase (COG0106; EC 5.3.1.16): MGMAQ_RS18420 (WP_046022706.1, 242 aa)
  1-(5-phospho-beta-D-ribosyl)-5-[(5-phospho-beta-D-ribosylamino)methylideneamino]imidazole-4-carboxamide = 5-[(5-phospho-1-deoxy-D-ribulos-1-ylimino)methylamino]-1-(5-phospho-beta-D-ribosyl)imidazole-4-carboxamide
- HisF, Imidazole glycerol-phosphate, synthase subunit (COG0107; EC 4.3.2.10): MGMAQ_RS05430 (WP_046020743.1, 252 aa), MGMAQ_RS08015 (WP_046021128.1, 256 aa), MGMAQ_RS17745 (WP_046022596.1, 254 aa), MGMAQ_RS18425 (WP_046022707.1, 254 aa)
  5-[(5-phospho-1-deoxy-D-ribulos-1-ylimino)methylamino]-1-(5-phospho-beta-D-ribosyl)imidazole-4-carboxamide + L-glutamine = D-erythro-1-(imidazol-4-yl)glycerol 3-phosphate + 5-amino-1-(5-phospho-beta-D-ribosyl)imidazole-4-carboxamide + L-glutamate + H(+)
- HisH, Imidazole glycerol-phosphate synthase, glutamine amidotransferase subunit (COG0118; EC 4.3.2.10): MGMAQ_RS08020 (WP_252508717.1, 212 aa), MGMAQ_RS17740 (WP_046022595.1, 213 aa), MGMAQ_RS18415 (WP_046022705.1, 214 aa)
  5-[(5-phospho-1-deoxy-D-ribulos-1-ylimino)methylamino]-1-(5-phospho-beta-D-ribosyl)imidazole-4-carboxamide + L-glutamine = D-erythro-1-(imidazol-4-yl)glycerol 3-phosphate + 5-amino-1-(5-phospho-beta-D-ribosyl)imidazole-4-carboxamide + L-glutamate + H(+)
- HisB2, Imidazole glycerol-phosphate dehydratase (COG0131; EC 4.2.1.19): MGMAQ_RS18405 (WP_046022703.1, 199 aa)
  D-erythro-1-(imidazol-4-yl)glycerol 3-phosphate = 3-(imidazol-4-yl)-2-oxopropyl phosphate + H2O
- HisB1/GmhB, Histidinol phosphatase, HAD superfamily (COG0241; EC 3.1.3.15): MGMAQ_RS08320 (WP_052716248.1, 221 aa)
  L-histidinol phosphate + H2O = L-histidinol + phosphate
- HisD, Histidinol dehydrogenase (COG0141; EC 1.1.1.23): MGMAQ_RS11905 (WP_046021703.1, 434 aa)
  L-histidinol + 2 NAD(+) + H2O = L-histidine + 2 NADH + 3 H(+)
Not found in this genome: HIS2 (COG1387)
